Organism: Ruegeria pomeroyi DSS-3
Source: RPOM246200Cyc 24.0 (computationally predicted pathway/genome database)

Reaction steps:
1. catechol + dioxygen => 2 H+ + cis,cis-muconate (EC 1.13.11.1)
   no enzyme is linked to this step in the database
2. H+ + cis,cis-muconate => (+)-muconolactone (EC 5.5.1.1)
   enzyme: muconate cycloisomerase, encoded by SPO_RS18585
3. (+)-muconolactone => (4,5-dihydro-5-oxofuran-2-yl)-acetate (EC 5.3.3.4)
   no enzyme is linked to this step in the database
4. H2O + (4,5-dihydro-5-oxofuran-2-yl)-acetate => H+ + 3-oxoadipate (EC 3.1.1.24)
   enzyme: 3-oxoadipate enol-lactonase, encoded by SPO_RS22025, SPO_RS13745

Genes (3): SPO_RS18585, SPO_RS22025, SPO_RS13745

Pathway name: catechol degradation to β-ketoadipate

Identifier: CATECHOL-ORTHO-CLEAVAGE-PWY
Synonyms: catechol degradation, ortho-cleavage
Pathway class: Catechol Degradation
Part of: aromatic compounds degradation via β-ketoadipate; superpathway of salicylate degradation; catechol degradation III (ortho-cleavage pathway)
Linked pathways: 3-oxoadipate -> 3-oxoadipate degradation
Evidence: computational
